A KEGG organism pathway
Organism: Streptococcus ruminantium (Prokaryotes > Bacteria > Bacilli > Streptococcus)
Derived from the reference map by orthology, which does not show that the pathway is active here.

## Genes
  SR187_3930: DNA polymerase III subunit alpha [K02337; EC 2.7.7.7]
  SR187_8895: PolC-type DNA polymerase III [K03763; EC 2.7.7.7]
  SR187_2555: DNA polymerase III subunit gamma/tau [K02343; EC 2.7.7.7]
  SR187_3185: DNA polymerase III subunit delta' [K02341; EC 2.7.7.7]
  SR187_6745: DNA polymerase III subunit delta [K02340; EC 2.7.7.7]
  SR187_0010: DNA polymerase III subunit beta [K02338; EC 2.7.7.7]
  SR187_9985: replicative DNA helicase [K02314; EC 5.6.2.3]
  SR187_3810: DNA primase [K02316; EC 2.7.7.101]
  SR187_8230: single-stranded DNA-binding protein [K03111]
  SR187_0895: single-stranded DNA-binding protein [K03111]
  SR187_4595: ribonuclease HII [K03470; EC 3.1.26.4]
  SR187_1230: ribonuclease HIII [K03471; EC 3.1.26.4]
  SR187_2890: DNA polymerase I [K02335; EC 2.7.7.7]
  ligA (SR187_3510): NAD-dependent DNA ligase [K01972; EC 6.5.1.2]

This pathway is DNA replication - Streptococcus ruminantium.
KEGG pathway srq03030
Class: Genetic Information Processing > Replication and repair
